A KEGG organism pathway
Organism: Thunnus thynnus (Atlantic bluefin tuna) (Eukaryotes > Animals > Fishes > other Teleostei)
Derived from the reference map by orthology, which does not show that the pathway is active here.

Reactions:
* 3-Methyl-2-oxobutanoic acid => L-Valine. L-Valine + 2-Oxoglutarate <=> 3-Methyl-2-oxobutanoic acid + L-Glutamate (R01214, EC 2.6.1.42). Catalysed by branched-chain amino acid aminotransferase: bcat2 (137167860), bcat1 (137176271).
* (S)-3-Methyl-2-oxopentanoic acid => L-Isoleucine. L-Isoleucine + 2-Oxoglutarate <=> (S)-3-Methyl-2-oxopentanoic acid + L-Glutamate (R02199, EC 2.6.1.42). Catalysed by branched-chain amino acid aminotransferase: bcat2, bcat1.
* L-Threonine => 2-Oxobutanoate. L-Threonine <=> 2-Oxobutanoate + Ammonia (R00996, EC 4.3.1.19). Catalysed by L-serine/L-threonine ammonia-lyase: 137172125, sdsl (137199860).
* L-Leucine <=> 4-Methyl-2-oxopentanoate. L-Leucine + 2-Oxoglutarate <=> 4-Methyl-2-oxopentanoate + L-Glutamate (R01090, EC 2.6.1.42). Catalysed by branched-chain amino acid aminotransferase: bcat2, bcat1.

The pathway described above: Valine, leucine and isoleucine biosynthesis - Thunnus thynnus (Atlantic bluefin tuna)
KEGG pathway tty00290
Class: Metabolism > Amino acid metabolism
